Organism: Daucus carota
Source: MapMan bin assignment (PLAZA 5.0)

Reaction center (8):
DCAR_029407, DCAR_032480, DCAR_032468, DCAR_032464, DCAR_032511, DCAR_032500, DCAR_032501, DCAR_032479

Component PsbTn (3):
DCAR_002077, DCAR_029953, DCAR_031628

Component PsbW (3):
DCAR_005874, DCAR_018450, DCAR_018451

Component PsbX (3):
DCAR_004383 DCAR_028289 DCAR_024731

Component PsbZ (1):
DCAR_032481

Oxygen-evolving center (OEC) extrinsic components (8):
DCAR_004174, DCAR_009820, DCAR_010948, DCAR_021429, DCAR_023039, DCAR_024925, DCAR_025668, DCAR_028152

Component PsbH (1):
DCAR_032514

Component PsbJ (1):
DCAR_032498

Component PsbK (1):
DCAR_032467

Component PsbL (1):
DCAR_032499

Component PsbM (1):
DCAR_032478

Component PsbR (3):
DCAR_013749, DCAR_016816, DCAR_009633

Component PsbTc (1):
DCAR_032512

MapMan bin: Photosynthesis > photophosphorylation > photosystem II > PS-II complex
Identifier: 1.1.1.2
Parent bin: Photosynthesis > photophosphorylation > photosystem II
Child terms with annotated genes: Photosynthesis > photophosphorylation > photosystem II > PS-II complex > reaction center complex (8); Photosynthesis > photophosphorylation > photosystem II > PS-II complex > component PsbTn (3); Photosynthesis > photophosphorylation > photosystem II > PS-II complex > component PsbW (3); Photosynthesis > photophosphorylation > photosystem II > PS-II complex > component PsbX (3); Photosynthesis > photophosphorylation > photosystem II > PS-II complex > component PsbZ (1); Photosynthesis > photophosphorylation > photosystem II > PS-II complex > oxygen-evolving center (OEC) extrinsic components (8); Photosynthesis > photophosphorylation > photosystem II > PS-II complex > component PsbH (1); Photosynthesis > photophosphorylation > photosystem II > PS-II complex > component PsbJ (1); Photosynthesis > photophosphorylation > photosystem II > PS-II complex > component PsbK (1); Photosynthesis > photophosphorylation > photosystem II > PS-II complex > component PsbL (1); Photosynthesis > photophosphorylation > photosystem II > PS-II complex > component PsbM (1); Photosynthesis > photophosphorylation > photosystem II > PS-II complex > component PsbR (3); Photosynthesis > photophosphorylation > photosystem II > PS-II complex > component PsbTc (1)
